Organism: Corticimicrobacter populi. Proteins placed by automatic annotation (unreviewed entries).

Member: thymidylate synthase (EC 2.1.1.45). Genes: thyA (DD235_02740, A0A2V1K1X3)
  dUMP + (6R)-5,10-methylene-5,6,7,8-tetrahydrofolate = 7,8-dihydrofolate + dTMP [RHEA:12104]

Pathway: dTTP biosynthesis (pyrimidine metabolism) in Corticimicrobacter populi.
